Responses to stimuli: abiotic stimuli and stresses

Organism: Corchorus olitorius
Source: Plant Reactome R-COL-8932729; GO: response to stimulus (GO:0050896)

Inferred computationally, by protein orthology, from the curated rice pathway; names of forms and residue numbers follow that pathway's proteins.

Sub-pathways:
- Response to cold temperature
- Response to phosphate deficiency
- Response to submergence
- Response to Drought
- Flowering under drought stress
- Response to heavy metals
- Response to salinity
- Gravitropism under normal or artificial gravity environments

Members (sub-pathways included) (138): A0A1R3FYZ5, A0A1R3G2K0, A0A1R3G2M2, A0A1R3G427, A0A1R3GAS4, A0A1R3GC21, A0A1R3GE96, A0A1R3GEB7, A0A1R3GI84, A0A1R3GJL0, A0A1R3GJV8, A0A1R3GJX8, A0A1R3GK68, A0A1R3GKS3, A0A1R3GNP1, A0A1R3GW90, A0A1R3GX97, A0A1R3GYQ2, A0A1R3GZB2, A0A1R3GZE7, A0A1R3H1J4, A0A1R3H366, A0A1R3H3E5, A0A1R3H447, A0A1R3H4X1, A0A1R3H5N4, A0A1R3H733, A0A1R3H7Y7, A0A1R3HD41, A0A1R3HD60, A0A1R3HD92, A0A1R3HE82, A0A1R3HHZ1, A0A1R3HKA0, A0A1R3HKD3, A0A1R3HNH2, A0A1R3HP24, A0A1R3HRU2, A0A1R3HTG7, A0A1R3HV46, A0A1R3HVA2, A0A1R3HWB9, A0A1R3HWW2, A0A1R3HXR2, A0A1R3HXS3, A0A1R3I0A5, A0A1R3I0Y0, A0A1R3I8V8, A0A1R3I922, A0A1R3IB16, A0A1R3IBK5, A0A1R3IED7, A0A1R3IFP2, A0A1R3IGH8, A0A1R3IHG2, A0A1R3IJQ9, A0A1R3IKI0, A0A1R3ILQ7, A0A1R3IRG6, A0A1R3IUN4, A0A1R3IUV1, A0A1R3IV95, A0A1R3IVK2, A0A1R3IVQ5, A0A1R3IVT7, A0A1R3IVY0, A0A1R3J180, A0A1R3J1G8, A0A1R3J2K7, A0A1R3J2X5, A0A1R3J436, A0A1R3J568, A0A1R3J574, A0A1R3J6C8, A0A1R3J6H8, A0A1R3J728, A0A1R3J8G3, A0A1R3J8H3, A0A1R3J9A0, A0A1R3J9C8, A0A1R3J9J3, A0A1R3JA92, A0A1R3JB35, A0A1R3JD75, A0A1R3JDA2, A0A1R3JE85, A0A1R3JFL8, A0A1R3JGK0, A0A1R3JIK1, A0A1R3JL06, A0A1R3JL33, A0A1R3JMH7, A0A1R3JRR1, A0A1R3JSK3, A0A1R3JSR9, A0A1R3JT16, A0A1R3JT80, A0A1R3JTA5, A0A1R3JV36, A0A1R3JY28, A0A1R3JY57, A0A1R3JZ70, A0A1R3K006, A0A1R3K0J8, A0A1R3K1R8, A0A1R3K3B0, A0A1R3K439, A0A1R3K4V5, A0A1R3K6Q3, A0A1R3K945, A0A1R3K9B8, A0A1R3K9D7, A0A1R3KDK8, A0A1R3KEN2, A0A1R3KEY6, A0A1R3KF32, A0A1R3KFT0, A0A1R3KGA6, A0A1R3KIG1, A0A1R3KIK1, A0A1R3KJJ5, A0A1R3KM27, A0A1R3KM29, A0A1R3KMD1, A0A1R3KMU7, A0A1R3KMZ8, A0A1R3KN62, A0A1R3KN97, A0A1R3KPJ8, A0A1R3KPR3, A0A1R3KQN0, A0A1R3KRA9, A0A1R3KRD7, A0A1R3KSF7, A0A1R3KSN9, A0A1R3KWI8, A0A1R3KYA9, A0A1R3L0I0
Oryza sativa Japonica Group genes: CPK13, CPK5, RBOHE, RBOHF